A KEGG organism pathway
Organism: Bacteroidetes bacterium (Prokaryotes > Bacteria > Bacteroidota > unclassified Bacteroidetes)
The steps and any description are KEGG's general ones. This genome's genes are matched to them by orthology.

Interactions and regulation (reference wiring, genes placed by orthology)
  Lipopolysaccharide is linked to the complex of AEM51_03740 [wzt] + AEM51_03750 [wzm] (relation type not given).
  Lipoprotein is linked to the complex of AEM51_09325 [lolD]/AEM51_05695 [lolD] + AEM51_02900 [lolC_E_F]/AEM51_13480 [lolC_E_F]/AEM51_05700 [lolC_E_F] (relation type not given).
  Lipopolysaccharide is linked to the complex of AEM51_13115 [lptB] + AEM51_10600 [lptG] + AEM51_07855 [lptF] (relation type not given).
  Heme is linked to the complex of AEM51_02890 [ccmB] + AEM51_04710 [ccmC] (relation type not given).
  Phospholipid is linked to the complex of AEM51_09200 [mlaF]/AEM51_06955 [mlaF] + AEM51_09205 [mlaE]/AEM51_06950 [mlaE] + AEM51_02425 [mlaD]/AEM51_06960 [mlaD] (relation type not given).

Genes
  AEM51_02425: hypothetical protein [K02067]
  AEM51_06960: hypothetical protein [K02067]
  AEM51_09205: ABC transporter permease [K02066]
  AEM51_06950: ABC transporter permease [K02066]
  AEM51_09200: phosphonate ABC transporter ATP-binding protein [K02065]
  AEM51_06955: organic solvent ABC transporter ATP-binding protein [K02065]
  AEM51_03750: ABC transporter permease [K09690]
  AEM51_03740: hypothetical protein [K09691; EC 7.5.2.14]
  AEM51_02900: hypothetical protein [K09808]
  AEM51_13480: hypothetical protein [K09808]
  AEM51_05700: ABC transporter [K09808]
  AEM51_09325: lipoprotein ABC transporter ATP-binding protein [K09810; EC 7.6.2.-]
  AEM51_05695: ATP-binding protein [K09810; EC 7.6.2.-]
  AEM51_04710: ABC transporter permease [K02195]
  AEM51_02890: ABC transporter permease [K02194]
  AEM51_07855: hypothetical protein [K07091]
  AEM51_10600: hypothetical protein [K11720]
  AEM51_13115: ABC transporter [K06861; EC 7.5.2.5]
  AEM51_09135: hypothetical protein [K09811]
  AEM51_09350: phosphonate ABC transporter ATP-binding protein [K09812]
  AEM51_13465: hypothetical protein [K11085; EC 7.5.2.6]
  AEM51_06150: ABC transporter [K18889]
  AEM51_01175: antibiotic ABC transporter ATP-binding protein [K18890]

The pathway described above: ABC transporters - Bacteroidetes bacterium
KEGG pathway bbau02010
Class: Environmental Information Processing > Membrane transport
